Organism: Sulfuriferula nivalis. Proteins placed by automatic annotation (unreviewed entries).

Member: 4-hydroxybenzoate polyprenyltransferase (EC 2.5.1.39). Genes: ubiA (SFSGTM_28840, A0A809RKT4)
  all-trans-octaprenyl diphosphate + 4-hydroxybenzoate = 4-hydroxy-3-(all-trans-octaprenyl)benzoate + diphosphate [RHEA:27782]
Member: 2-methoxy-6-polyprenyl-1,4-benzoquinol methylase (EC 2.1.1.201); demethylmenaquinone methyltransferase (EC 2.1.1.163). Genes: ubiE (SFSGTM_22780, A0A809SI93)
  a 2-methoxy-6-(all-trans-polyprenyl)benzene-1,4-diol + S-adenosyl-L-methionine = a 5-methoxy-2-methyl-3-(all-trans-polyprenyl)benzene-1,4-diol + S-adenosyl-L-homocysteine + H(+) [RHEA:28286]
  a 2-demethylmenaquinol + S-adenosyl-L-methionine = a menaquinol + S-adenosyl-L-homocysteine + H(+) [RHEA:42640]
Member: 4-hydroxy-3-polyprenylbenzoate decarboxylase (EC 4.1.1.98). Genes: ubiD (SFSGTM_00540, A0A809RCG5)
  a 4-hydroxy-3-(all-trans-polyprenyl)benzoate + H(+) = a 2-(all-trans-polyprenyl)phenol + CO2 [RHEA:41680]
Member: 3-demethylubiquinol 3-O-methyltransferase (EC 2.1.1.64); 2-polyprenyl-6-hydroxyphenol methylase (EC 2.1.1.222). Genes: ubiG (SFSGTM_21680, A0A809SI60)
  a 3-demethylubiquinol + S-adenosyl-L-methionine = a ubiquinol + S-adenosyl-L-homocysteine + H(+) [RHEA:44380]
  a 3-(all-trans-polyprenyl)benzene-1,2-diol + S-adenosyl-L-methionine = a 2-methoxy-6-(all-trans-polyprenyl)phenol + S-adenosyl-L-homocysteine + H(+) [RHEA:31411]
Member: 3-demethoxyubiquinol 3-hydroxylase (EC 1.14.99.60). Genes: coq7 (SFSGTM_29110, A0A809SAS7)
  a 5-methoxy-2-methyl-3-(all-trans-polyprenyl)benzene-1,4-diol + AH2 + O2 = a 3-demethylubiquinol + A + H2O [RHEA:50908]
Other members. Genes: ubiK (SFSGTM_01620, A0A809RF06), ubiJ (SFSGTM_22790, A0A809RRS1), ubiB (SFSGTM_22800, A0A809SAF4), SFSGTM_27110 (A0A809SAH5), SFSGTM_27100 (A0A809SB17)

Pathway: ubiquinone biosynthesis (cofactor biosynthesis) in Sulfuriferula nivalis.
